LOC_Os02g10080 targets (part 2 of 3)
Oryza sativa Japonica Group, PlantRegMap

Genes with the motif in their promoter, continued:
LOC_Os07g06840, LOC_Os01g42010, LOC_Os02g36390, LOC_Os04g58650, LOC_Os05g44160, LOC_Os12g41890, LOC_Os06g05140, LOC_Os01g14330, LOC_Os06g01810, LOC_Os04g45821, LOC_Os08g13840, LOC_Os12g18860, LOC_Os04g10600, LOC_Os08g21390, LOC_Os02g58010, LOC_Os11g03420, LOC_Os12g30500, LOC_Os08g17600, LOC_Os02g38290, LOC_Os01g66670, LOC_Os08g02380, LOC_Os04g50196, LOC_Os08g07930, LOC_Os12g10220, LOC_Os01g72540,
LOC_Os01g54480, LOC_Os06g51450, LOC_Os02g28720, LOC_Os03g54100, LOC_Os02g01920, LOC_Os01g29570, LOC_Os05g51470, LOC_Os06g45300, LOC_Os03g03800, LOC_Os10g39980, ChrUn.fgenesh.gene.68, LOC_Os05g07250, LOC_Os06g36940, LOC_Os09g15140, LOC_Os01g49930, LOC_Os03g54190, LOC_Os02g49180, LOC_Os01g27760, LOC_Os01g34560, LOC_Os12g17590, LOC_Os01g61030, LOC_Os02g19420, LOC_Os03g04240, LOC_Os02g13530, LOC_Os03g35720,
LOC_Os03g34220, LOC_Os12g16570, LOC_Os01g36690, LOC_Os08g21695, LOC_Os03g59680, LOC_Os02g06790, LOC_Os11g01250, LOC_Os03g14410, LOC_Os04g06490, LOC_Os02g44280, LOC_Os11g03120, LOC_Os01g10700, LOC_Os12g07780, LOC_Os01g07940, LOC_Os06g31570, LOC_Os11g12140, LOC_Os10g21198, LOC_Os12g34062, LOC_Os04g33980, LOC_Os03g13984, LOC_Os02g56300, LOC_Os10g01640, LOC_Os01g01110, LOC_Os01g38140, LOC_Os06g06360,
LOC_Os01g73250, LOC_Os12g16820, LOC_Os11g32100, LOC_Os07g42310, LOC_Os07g49310, LOC_Os05g01160, LOC_Os08g16010, LOC_Os11g15550, LOC_Os09g32270, LOC_Os06g40830, LOC_Os06g35510, LOC_Os05g27550, LOC_Os08g10410, LOC_Os06g37790, LOC_Os12g05380, LOC_Os05g43950, LOC_Os09g18050, LOC_Os02g55570, LOC_Os08g13014, LOC_Os02g13210, LOC_Os02g52860, LOC_Os06g04380, LOC_Os07g05410, LOC_Os08g44440, LOC_Os11g04295,
LOC_Os03g42780, LOC_Os03g01840, LOC_Os02g03400, LOC_Os02g40900, LOC_Os07g01950, LOC_Os01g22954, LOC_Os12g07500, LOC_Os06g20020, LOC_Os12g02030, LOC_Os01g10450, LOC_Os01g08300, LOC_Os06g10210, LOC_Os01g60930, LOC_Os10g05180, LOC_Os09g02470, LOC_Os07g31830, LOC_Os11g25610, LOC_Os12g12260, LOC_Os04g23180, LOC_Os05g33390, LOC_Os08g43400, LOC_Os01g37325, LOC_Os01g58335, LOC_Os06g08290, LOC_Os07g30774,
LOC_Os09g01490, LOC_Os10g38070, LOC_Os05g34990, LOC_Os02g16860, LOC_Os07g06430, LOC_Os12g08240, LOC_Os06g05060, LOC_Os04g49850, LOC_Os01g51920, LOC_Os02g19650, LOC_Os03g38689, LOC_Os02g49760, LOC_Os10g38780, LOC_Os11g04590, LOC_Os02g33335, LOC_Os08g30460, LOC_Os08g13000, LOC_Os08g09090, LOC_Os01g31650, LOC_Os06g40600, LOC_Os11g02010, LOC_Os04g48790, LOC_Os10g41170, LOC_Os12g31620, LOC_Os11g01180,
LOC_Os08g41110, LOC_Os01g47370, LOC_Os10g03780, LOC_Os12g07120, LOC_Os11g01220, LOC_Os12g30960, LOC_Os08g44410, LOC_Os01g18650, LOC_Os09g34985, LOC_Os08g43334, LOC_Os10g30140, LOC_Os06g20420, LOC_Os03g08970, LOC_Os03g38764, LOC_Os10g07340, LOC_Os10g28710, LOC_Os05g05250, LOC_Os05g39060, LOC_Os11g28790, LOC_Os11g07490, LOC_Os12g35270, LOC_Os02g45270, LOC_Os08g44470, LOC_Os08g36610, LOC_Os02g21770,
LOC_Os02g07240, LOC_Os03g16700, LOC_Os08g05090, LOC_Os11g34180, LOC_Os02g39520, LOC_Os02g53110, LOC_Os11g43820, LOC_Os07g30270, LOC_Os01g05150, LOC_Os05g41820, LOC_Os12g28880, LOC_Os07g07890, LOC_Os03g41280, LOC_Os01g36900, LOC_Os05g48190, LOC_Os03g07530, LOC_Os11g38680, LOC_Os07g27570, LOC_Os08g33380, LOC_Os04g16734, LOC_Os06g23080, LOC_Os05g41420, LOC_Os12g20280, LOC_Os07g42520, LOC_Os09g32870,
LOC_Os04g41360, LOC_Os02g18810, LOC_Os09g09944, LOC_Os03g54200, LOC_Os12g43060, LOC_Os10g06080, LOC_Os11g10510, LOC_Os05g46470, LOC_Os02g48390, LOC_Os08g36420, LOC_Os03g02850, LOC_Os07g38230, LOC_Os02g17250, LOC_Os02g49190, LOC_Os02g08230, LOC_Os06g14030, LOC_Os12g15070, LOC_Os02g30530, LOC_Os08g24930, LOC_Os08g05190, LOC_Os06g01760, LOC_Os01g63010, LOC_Os02g13810, LOC_Os01g22140, LOC_Os07g38300,
LOC_Os07g17980, LOC_Os07g46710, LOC_Os12g21870, LOC_Os08g09600, LOC_Os07g14530, LOC_Os12g29820, LOC_Os12g38170, LOC_Os09g20750, LOC_Os01g12610, LOC_Os05g31340, LOC_Os06g08690, LOC_Os06g19070, LOC_Os10g30360, LOC_Os10g18670, LOC_Os04g38790, LOC_Os03g41850, LOC_Os07g05680, LOC_Os09g20980, LOC_Os03g55430, LOC_Os06g10560, LOC_Os03g42010, LOC_Os04g53440, LOC_Os12g37770, LOC_Os03g09870, LOC_Os05g50210,
LOC_Os06g22670, LOC_Os04g45770, LOC_Os01g40960, LOC_Os02g11710, LOC_Os07g35760, LOC_Os07g20930, LOC_Os07g14540, LOC_Os12g06780, LOC_Os07g48420, LOC_Os04g41830, LOC_Os01g64460, LOC_Os08g01290, LOC_Os05g19970, LOC_Os02g46170, LOC_Os11g17270, LOC_Os07g23960, LOC_Os01g21440, LOC_Os12g12640, LOC_Os11g08290, LOC_Os12g39290, LOC_Os01g15960, LOC_Os04g52570, LOC_Os02g04580, LOC_Os02g10960, LOC_Os02g09920,
LOC_Os02g26290, LOC_Os03g05806, LOC_Os01g21070, LOC_Os06g50360, LOC_Os08g39950, LOC_Os02g33260, LOC_Os01g16740, LOC_Os10g33710, LOC_Os12g05050, LOC_Os02g37570, LOC_Os04g41110, LOC_Os08g18820, LOC_Os11g11890, LOC_Os12g37250, LOC_Os07g14500, LOC_Os08g33400, LOC_Os07g09710, LOC_Os03g47210, LOC_Os05g09120, LOC_Os03g14950, LOC_Os08g20290, LOC_Os01g68570, LOC_Os11g38000, LOC_Os12g13300, LOC_Os03g31446,
LOC_Os05g30880, LOC_Os04g58280, LOC_Os10g39620, LOC_Os08g16120, LOC_Os08g15270, LOC_Os08g22640, LOC_Os05g50960, LOC_Os11g32230, LOC_Os10g13800, LOC_Os02g21610, LOC_Os10g33390, LOC_Os06g18980, LOC_Os11g43950, LOC_Os05g48780, LOC_Os01g25484, LOC_Os08g02140, LOC_Os07g05470, LOC_Os01g40400, LOC_Os07g10495, LOC_Os06g20370, LOC_Os04g32030, LOC_Os09g10750, LOC_Os07g05250, LOC_Os03g59730, LOC_Os02g47640,
LOC_Os03g06790, LOC_Os03g61640, LOC_Os06g47840, LOC_Os05g39730, LOC_Os06g32210, LOC_Os10g33250, LOC_Os07g12670, LOC_Os01g40050, LOC_Os10g32680, LOC_Os02g09470, LOC_Os09g08240, LOC_Os11g09150, LOC_Os03g05540, LOC_Os09g01110, LOC_Os07g07450, LOC_Os02g53510, LOC_Os09g30410, LOC_Os09g03620, LOC_Os02g30390, LOC_Os10g26560, LOC_Os06g40920, LOC_Os12g27810, LOC_Os05g25400, LOC_Os10g26590, LOC_Os10g22260,
LOC_Os07g32880, LOC_Os09g04230, LOC_Os07g18180, LOC_Os07g18390, LOC_Os07g04240, LOC_Os07g47280, LOC_Os12g10390, LOC_Os10g42150, LOC_Os08g27380, LOC_Os11g37070, LOC_Os06g50120, LOC_Os11g17280, LOC_Os03g03290, LOC_Os07g28090, LOC_Os10g04030, LOC_Os06g24704, LOC_Os11g32170, LOC_Os03g60820, LOC_Os02g27210, LOC_Os05g07550, LOC_Os01g16750, LOC_Os07g41600, LOC_Os11g39650, LOC_Os05g12094, LOC_Os08g09530,
LOC_Os09g36420, LOC_Os03g06760, LOC_Os07g45840, LOC_Os08g23780, LOC_Os08g03190, LOC_Os06g42050, LOC_Os01g34620, LOC_Os02g22450, LOC_Os03g01018, LOC_Os01g14230, LOC_Os08g40280, LOC_Os09g07020, LOC_Os11g20050, LOC_Os03g47050, LOC_Os10g28450, LOC_Os10g25920, LOC_Os02g50850, LOC_Os06g01140, LOC_Os09g09260, LOC_Os12g16230, LOC_Os01g11960, LOC_Os03g14320, LOC_Os07g34900, LOC_Os06g06340, LOC_Os06g21360,
LOC_Os02g29110, LOC_Os06g44910, LOC_Os11g29550, LOC_Os07g22210, LOC_Os07g16100, LOC_Os09g10010, LOC_Os05g49940, LOC_Os06g11410, LOC_Os05g07680, LOC_Os08g09360, LOC_Os12g01260, LOC_Os05g40550, LOC_Os02g15970, LOC_Os06g10610, LOC_Os04g54120, LOC_Os08g21840, LOC_Os04g56100, LOC_Os10g13950, LOC_Os04g54620, LOC_Os05g40410, LOC_Os11g05100, LOC_Os07g04700, LOC_Os05g49380, LOC_Os07g27670, LOC_Os06g07140,
LOC_Os07g14770, LOC_Os02g49570, LOC_Os12g34102, LOC_Os02g20170, LOC_Os06g45630, LOC_Os06g22800, LOC_Os10g05590, LOC_Os07g39210, LOC_Os07g40160, LOC_Os05g20930, LOC_Os07g19594, LOC_Os09g10720, LOC_Os01g73990, LOC_Os09g30360, LOC_Os05g07050, LOC_Os09g08880, LOC_Os02g05660, LOC_Os11g16400, LOC_Os01g44330, LOC_Os04g49490, LOC_Os08g38890, LOC_Os03g05960, LOC_Os07g34550, LOC_Os09g25600, LOC_Os04g58504,
LOC_Os11g43350, LOC_Os08g23430, LOC_Os11g34140, LOC_Os04g21500, LOC_Os04g31640, LOC_Os08g01460, LOC_Os05g34320, LOC_Os10g28600, LOC_Os04g11990, LOC_Os06g02120, LOC_Os03g43940, LOC_Os01g56860, LOC_Os09g16910, LOC_Os06g08190, LOC_Os06g43830, LOC_Os01g22480, LOC_Os08g02050, LOC_Os01g53630, LOC_Os04g23230, LOC_Os11g37410, LOC_Os03g56724, LOC_Os04g30210, LOC_Os06g51330, LOC_Os06g51060, LOC_Os03g56430,
LOC_Os03g04900, LOC_Os11g13490, LOC_Os09g14560, LOC_Os03g08710, LOC_Os01g32640, LOC_Os03g43860, LOC_Os10g16500, LOC_Os08g27810, LOC_Os09g35920, LOC_Os09g31220, LOC_Os06g01320, LOC_Os12g13520, LOC_Os04g57200, LOC_Os05g24970, LOC_Os10g42202, LOC_Os07g33200, LOC_Os03g41120, LOC_Os06g50780, LOC_Os06g23840, LOC_Os06g25280, LOC_Os03g61630, LOC_Os06g09940, LOC_Os01g38950, LOC_Os01g49219, LOC_Os06g44230,
LOC_Os12g38140, LOC_Os03g01730, LOC_Os10g32040, LOC_Os08g11810, LOC_Os10g30350, LOC_Os02g32850, LOC_Os05g09440, LOC_Os04g31790, LOC_Os10g05600, LOC_Os05g27920, LOC_Os04g06170, LOC_Os06g39712, LOC_Os08g03820, LOC_Os10g21300, LOC_Os10g03690, LOC_Os06g34450, LOC_Os12g01010, LOC_Os10g38238, LOC_Os06g12030, LOC_Os02g37130, LOC_Os04g29850, LOC_Os08g14800, LOC_Os07g32070, LOC_Os10g32240, LOC_Os07g16720,
LOC_Os11g16360, LOC_Os04g36050, LOC_Os12g02290, LOC_Os08g03420, LOC_Os02g35910, LOC_Os05g15100, LOC_Os08g02690, LOC_Os02g07650, LOC_Os01g20020, LOC_Os03g28140, LOC_Os03g45779, LOC_Os04g29050, LOC_Os11g03734, LOC_Os05g05390, LOC_Os05g33860, LOC_Os01g69080, LOC_Os03g63644, LOC_Os01g55290, LOC_Os04g35070, LOC_Os06g27860, LOC_Os02g40050, LOC_Os06g43550, LOC_Os05g46620, LOC_Os03g32840, LOC_Os03g11320,
LOC_Os03g51150, LOC_Os11g01330, LOC_Os11g31450, LOC_Os04g25800, LOC_Os06g38450, LOC_Os12g15520, LOC_Os06g40620, LOC_Os03g53770, LOC_Os11g43030, LOC_Os07g22740, LOC_Os04g36859, LOC_Os07g47510, LOC_Os04g27270, LOC_Os11g04440, LOC_Os12g28280, LOC_Os03g15830, LOC_Os01g24490, LOC_Os08g40220, LOC_Os08g37610, LOC_Os06g29110, LOC_Os03g44760, LOC_Os12g35560, LOC_Os02g29320, LOC_Os03g24420, LOC_Os02g58650,
LOC_Os01g48800, LOC_Os04g42634, LOC_Os03g44620, LOC_Os04g36700, LOC_Os08g09370, LOC_Os06g47570, LOC_Os09g02350, LOC_Os12g36770, LOC_Os01g70940, LOC_Os07g07974, LOC_Os02g46930, LOC_Os02g17430, LOC_Os04g35380, LOC_Os09g01360, LOC_Os06g12530, LOC_Os12g40419, LOC_Os12g09200, LOC_Os05g50890, LOC_Os04g58020, LOC_Os09g20810, LOC_Os03g60460, LOC_Os01g51050, LOC_Os02g53710, LOC_Os08g25780, LOC_Os03g39520,
LOC_Os04g53740, LOC_Os01g07160, LOC_Os01g11070, LOC_Os05g43730, LOC_Os02g43912, LOC_Os03g52160, LOC_Os03g64230, LOC_Os02g02810, LOC_Os11g03130, LOC_Os02g01200, LOC_Os05g14790, PHT4;1, LOC_Os03g14400, LOC_Os09g19734, LOC_Os04g46650, LOC_Os03g38070, LOC_Os10g02090, LOC_Os02g44590, LOC_Os03g16150, LOC_Os09g32030, LOC_Os03g53540, LOC_Os04g01800, LOC_Os12g03810, LOC_Os08g06380, LOC_Os01g58114,
LOC_Os07g33760, LOC_Os08g24630, LOC_Os01g56870, LOC_Os11g07600, LOC_Os06g07790, LOC_Os08g20620, LOC_Os01g60040, LOC_Os08g24880, LOC_Os03g56610, LOC_Os04g57400, LOC_Os02g20310, LOC_Os06g45250, LOC_Os02g10770, LOC_Os06g32850, LOC_Os11g01990, LOC_Os10g12330, LOC_Os04g35180, LOC_Os01g02390, LOC_Os02g12810, LOC_Os05g48380, LOC_Os09g35000, LOC_Os01g41480, LOC_Os03g44810, LOC_Os02g52560, LOC_Os06g01934,
LOC_Os02g46956, LOC_Os04g42610, LOC_Os01g66440, LOC_Os07g05870, LOC_Os06g32900, LOC_Os05g47790, LOC_Os07g11990, LOC_Os04g21030, LOC_Os02g10580, LOC_Os04g14790, LOC_Os07g31884, LOC_Os08g27200, LOC_Os03g58870, LOC_Os01g62780, LOC_Os08g37030, LOC_Os09g30010, LOC_Os12g07650, LOC_Os09g09480, LOC_Os04g03430, LOC_Os07g01900, LOC_Os07g29420, LOC_Os06g06250, LOC_Os02g13670, LOC_Os08g04680, LOC_Os11g19200,
LOC_Os02g18930, LOC_Os10g12480, LOC_Os03g29430, LOC_Os01g24990, LOC_Os04g39980, LOC_Os12g02140, LOC_Os10g21326, LOC_Os12g07790, LOC_Os07g48360, LOC_Os04g47000, LOC_Os01g09890, LOC_Os06g09120, LOC_Os01g02690, LOC_Os03g22880, LOC_Os09g17370, LOC_Os06g30610, LOC_Os06g44170, LOC_Os10g12354, LOC_Os07g42570, LOC_Os11g19610, LOC_Os05g20820, LOC_Os06g08480, LOC_Os02g35080, LOC_Os07g15570, LOC_Os01g57140,
LOC_Os09g11590, LOC_Os04g09730, LOC_Os06g04070, LOC_Os04g58900, LOC_Os09g20300, LOC_Os11g05580, LOC_Os11g14140, LOC_Os07g02120, LOC_Os09g01720, LOC_Os12g07230, LOC_Os07g10530, LOC_Os03g51210, LOC_Os10g29700, LOC_Os12g35239, LOC_Os04g39330, LOC_Os10g21418, LOC_Os06g38594, LOC_Os06g39850, LOC_Os03g49710, LOC_Os04g44840, LOC_Os03g43890, LOC_Os06g50270, LOC_Os03g17130, LOC_Os05g40140, LOC_Os05g45390,
LOC_Os03g26000, LOC_Os07g05970, LOC_Os05g35410, LOC_Os06g01090, LOC_Os07g33310, LOC_Os10g03730, LOC_Os05g25390, LOC_Os03g47480, LOC_Os10g34450, LOC_Os05g15360, LOC_Os06g13350, LOC_Os12g37540, LOC_Os05g46890, LOC_Os04g59060, LOC_Os07g48720, LOC_Os08g41370, LOC_Os07g02300, LOC_Os05g41210, LOC_Os06g24850, LOC_Os09g34860, LOC_Os09g21500, LOC_Os03g52594, LOC_Os08g40990, LOC_Os08g15308, LOC_Os01g71220,
LOC_Os03g06340, LOC_Os02g09720, LOC_Os05g51150, LOC_Os03g10910, LOC_Os02g52260, LOC_Os09g01750, LOC_Os04g15640, LOC_Os01g55300, LOC_Os12g07950, LOC_Os05g51030, LOC_Os02g20510, LOC_Os04g04890, LOC_Os12g21850, LOC_Os10g37210, LOC_Os03g19250, LOC_Os06g13070, LOC_Os08g35300, LOC_Os04g04610, LOC_Os05g03090, LOC_Os09g07150, LOC_Os03g61230, LOC_Os04g41480, LOC_Os03g21340, LOC_Os08g38570, LOC_Os06g39708,
LOC_Os09g15040, LOC_Os07g09914, LOC_Os01g20960, LOC_Os11g19140, LOC_Os03g09300, LOC_Os03g51640, LOC_Os11g32200, LOC_Os05g30870, LOC_Os08g02460, LOC_Os02g57630, LOC_Os08g43270, LOC_Os01g33560, LOC_Os09g39780, LOC_Os02g56200, LOC_Os05g03830, LOC_Os01g70220, LOC_Os04g27680, LOC_Os01g17070, LOC_Os04g41970, LOC_Os06g47720, LOC_Os12g07760, LOC_Os09g06280, LOC_Os07g27580, LOC_Os01g63800, LOC_Os02g50130,
LOC_Os08g42590, LOC_Os09g22040, LOC_Os07g18820, LOC_Os08g43250, LOC_Os01g06900, LOC_Os06g12810, LOC_Os02g55140, LOC_Os06g10310, LOC_Os12g40790, LOC_Os11g01350, LOC_Os09g10160, LOC_Os02g25630, LOC_Os10g29570, LOC_Os05g46250, LOC_Os01g19080, LOC_Os10g06510, LOC_Os10g02830, LOC_Os04g06840, LOC_Os11g16640, LOC_Os10g34010, LOC_Os02g32680, LOC_Os01g13470, LOC_Os01g02420, ChrUn.fgenesh.gene.73, LOC_Os09g13150,
LOC_Os01g28030, LOC_Os06g13050, LOC_Os07g47220, LOC_Os04g41580, LOC_Os11g23170, LOC_Os08g01640, LOC_Os02g13720, LOC_Os07g30154, LOC_Os01g57570, LOC_Os01g19400, LOC_Os05g31890, LOC_Os07g33060, LOC_Os06g22440, LOC_Os10g33540, LOC_Os03g58750, LOC_Os09g34180, LOC_Os02g03830, LOC_Os10g04120, LOC_Os03g43510, LOC_Os03g28420, LOC_Os10g17454, LOC_Os08g13660, LOC_Os01g02240, LOC_Os03g39940, LOC_Os02g03930,
LOC_Os07g12990, LOC_Os02g18480, LOC_Os09g06120, LOC_Os04g25140, LOC_Os02g49640, LOC_Os02g58390, LOC_Os12g43720, LOC_Os06g21850, LOC_Os04g35790, LOC_Os04g25360, LOC_Os04g26550, LOC_Os08g28560, LOC_Os06g23980, LOC_Os08g33760, LOC_Os07g39180, LOC_Os05g49930, LOC_Os11g11000, LOC_Os08g01140, LOC_Os12g21734, LOC_Os10g33240, LOC_Os06g09750, LOC_Os05g43130, LOC_Os01g33160, LOC_Os08g44820, LOC_Os11g02260,
LOC_Os03g46180, LOC_Os05g07600, LOC_Os11g35260, LOC_Os12g12130, LOC_Os01g32730, LOC_Os11g24650, LOC_Os03g16400, LOC_Os10g42940, LOC_Os10g13840, LOC_Os04g31040, LOC_Os02g05500, LOC_Os09g17110, LOC_Os08g41280, LOC_Os02g55330, LOC_Os11g25900, LOC_Os06g08530, LOC_Os01g09400, LOC_Os09g28480, LOC_Os10g05870, LOC_Os05g23620, LOC_Os07g47590, LOC_Os04g25910, LOC_Os02g29310, LOC_Os02g22380, LOC_Os12g19780,
LOC_Os04g46320, LOC_Os05g41450, LOC_Os03g03150, LOC_Os06g08660, LOC_Os04g52380, LOC_Os01g73500, LOC_Os11g14090, LOC_Os01g04814, LOC_Os03g38810, LOC_Os07g28400, LOC_Os05g40580, LOC_Os06g11150, LOC_Os05g23940, LOC_Os11g18600, LOC_Os03g57290, LOC_Os10g19904, LOC_Os05g50390, LOC_Os11g35350, LOC_Os02g51330, LOC_Os07g18944, LOC_Os05g18690, LOC_Os11g31500, LOC_Os01g11710, LOC_Os01g15840, LOC_Os06g19470,
LOC_Os06g09370, LOC_Os05g44070, LOC_Os04g58470, LOC_Os03g10240, LOC_Os06g01450, LOC_Os06g04880, LOC_Os03g42020, LOC_Os03g50440, ChrUn.fgenesh.gene.86, LOC_Os11g41300, LOC_Os02g04330, LOC_Os05g40720, LOC_Os04g33870, LOC_Os10g42820, LOC_Os03g12000, LOC_Os12g14410, LOC_Os01g61060, LOC_Os12g38900, LOC_Os12g43830, LOC_Os01g70260, LOC_Os10g21690, LOC_Os03g20270, LOC_Os01g51420, LOC_Os08g31150, LOC_Os06g49200,
LOC_Os07g18830, LOC_Os10g42230, LOC_Os12g19290, LOC_Os11g20040, LOC_Os05g39630, LOC_Os07g23370, LOC_Os07g37660, LOC_Os11g38650, LOC_Os01g06160, LOC_Os02g36720, LOC_Os12g17880, LOC_Os09g32010, LOC_Os10g03370, LOC_Os05g33870, LOC_Os08g05660, LOC_Os10g42410, LOC_Os01g62550, LOC_Os09g29390, LOC_Os11g30750, LOC_Os09g17690, LOC_Os09g32750, LOC_Os11g13860, LOC_Os05g48360, LOC_Os11g37320, LOC_Os07g09880,
LOC_Os08g11390, LOC_Os10g09684, LOC_Os10g35230, LOC_Os09g10370, LOC_Os03g55450, LOC_Os12g22450, LOC_Os02g04710, LOC_Os01g23420, LOC_Os03g41860, LOC_Os05g23924, LOC_Os05g47480, LOC_Os10g10720, LOC_Os06g16170, LOC_Os01g57760, LOC_Os08g26460, LOC_Os10g34340, LOC_Os11g06950, LOC_Os06g01660, LOC_Os07g47340, LOC_Os07g22420, LOC_Os10g42970, LOC_Os03g48200, LOC_Os04g55040, LOC_Os01g45150, LOC_Os07g07990,
LOC_Os12g01100, ChrUn.fgenesh.gene.76, LOC_Os09g14860, LOC_Os12g41962, LOC_Os09g33830, LOC_Os08g10630, ChrUn.fgenesh.gene.78, LOC_Os04g24160, LOC_Os08g19160, LOC_Os02g01280, LOC_Os04g16745, LOC_Os03g47940, LOC_Os04g08550, LOC_Os01g18420, LOC_Os05g08380, LOC_Os02g15150, LOC_Os06g30250, LOC_Os12g07140, LOC_Os08g40500, LOC_Os01g60700, LOC_Os12g18980, LOC_Os01g01600, LOC_Os10g04570, ChrUn.fgenesh.gene.64, LOC_Os11g03270,
LOC_Os12g02880, LOC_Os10g21308, LOC_Os07g38440, LOC_Os04g58860, LOC_Os01g46720, LOC_Os03g35600, LOC_Os02g39310, LOC_Os04g06600, LOC_Os08g42100, LOC_Os03g25950, LOC_Os03g11300, LOC_Os01g40520, LOC_Os05g31330, LOC_Os10g40680, LOC_Os03g04060, LOC_Os01g57945, LOC_Os06g32170, LOC_Os11g03510, LOC_Os01g59470, LOC_Os02g24636, LOC_Os01g70610, LOC_Os11g40970, LOC_Os01g53420, LOC_Os04g05700, LOC_Os11g38830,
LOC_Os03g58150, LOC_Os07g02674, LOC_Os01g47530, LOC_Os11g23090, LOC_Os05g41270, LOC_Os05g40610, LOC_Os06g19120, LOC_Os04g22030, LOC_Os05g05680, LOC_Os07g05040, LOC_Os03g53140, LOC_Os01g16714, LOC_Os03g50130, LOC_Os01g55820, LOC_Os05g35580, LOC_Os11g09910, LOC_Os03g16920, LOC_Os01g62680, LOC_Os11g10760, LOC_Os07g03110, LOC_Os02g37080, LOC_Os05g39970, LOC_Os02g19460, LOC_Os05g15940, LOC_Os07g14740,
LOC_Os12g10184, LOC_Os04g18600, LOC_Os01g60440, LOC_Os02g14970, LOC_Os12g32160, LOC_Os04g34940, LOC_Os05g38490, LOC_Os11g11990, LOC_Os08g11990, LOC_Os04g19620, LOC_Os11g36940, LOC_Os09g32320, LOC_Os09g04950, LOC_Os04g17650, LOC_Os02g35860, LOC_Os01g01030, LOC_Os04g10400, LOC_Os12g34980, LOC_Os01g42630, LOC_Os01g43170, LOC_Os02g41630, LOC_Os02g01210, LOC_Os11g24660, LOC_Os10g20360, LOC_Os04g07944,
LOC_Os04g32580, LOC_Os08g30790, LOC_Os08g35920, LOC_Os10g22484, LOC_Os10g17210, LOC_Os04g42100, LOC_Os04g05290, LOC_Os02g55100, LOC_Os03g03280, LOC_Os01g60350, LOC_Os12g11790, LOC_Os06g49080, LOC_Os01g38300, LOC_Os02g08410, LOC_Os08g33860, LOC_Os08g36040, LOC_Os11g10050, LOC_Os11g45040, LOC_Os09g29300, LOC_Os09g26554, LOC_Os05g50560, LOC_Os02g46180, LOC_Os07g31400, LOC_Os01g13960, LOC_Os05g29174,
LOC_Os09g36580, LOC_Os11g44510, LOC_Os09g04700, LOC_Os12g36130, LOC_Os04g17150, LOC_Os05g24000, LOC_Os12g41820, LOC_Os04g21640, LOC_Os11g12500, LOC_Os05g13440, LOC_Os07g44360, LOC_Os06g33170, LOC_Os07g02350, LOC_Os02g26210, LOC_Os10g25560, LOC_Os08g03560, LOC_Os05g13320, LOC_Os04g27430, LOC_Os07g49390, LOC_Os03g56620, LOC_Os10g32100, LOC_Os07g09870, LOC_Os02g55134, LOC_Os08g01270, LOC_Os03g44750,
LOC_Os01g05310, LOC_Os09g25865, LOC_Os01g44000, LOC_Os12g34124, LOC_Os02g12690, LOC_Os08g38740, LOC_Os11g37370, LOC_Os05g05900, LOC_Os02g33780, LOC_Os11g35620, LOC_Os03g01790, LOC_Os03g15890, LOC_Os12g12610, LOC_Os05g03750, LOC_Os08g12990, LOC_Os04g30190, LOC_Os12g06260, LOC_Os06g21530, LOC_Os04g53630, LOC_Os05g29920, LOC_Os08g28640, LOC_Os09g17620, LOC_Os10g28560, LOC_Os03g22670, LOC_Os12g06540,
LOC_Os02g10310, LOC_Os12g44070, LOC_Os01g53910, LOC_Os04g32240, LOC_Os03g03140, LOC_Os03g53860, LOC_Os05g05030, LOC_Os03g49180, LOC_Os06g11308, LOC_Os08g10430, LOC_Os11g07170, LOC_Os06g45900, LOC_Os11g46806, LOC_Os07g44040, LOC_Os10g10620, LOC_Os09g13930, LOC_Os01g19500, LOC_Os10g01134, LOC_Os03g62730, LOC_Os02g20280, LOC_Os09g11240, LOC_Os10g11140, LOC_Os08g38380, LOC_Os06g19630, LOC_Os09g16260,
LOC_Os02g43700, LOC_Os04g47390, LOC_Os11g04630, LOC_Os03g20000, LOC_Os08g25450, LOC_Os02g05730, LOC_Os06g50450, LOC_Os12g43640, LOC_Os02g04990, LOC_Os01g09180, LOC_Os05g45710, LOC_Os11g35430, LOC_Os03g37920, LOC_Os03g43410, LOC_Os01g09260, LOC_Os05g33740, LOC_Os03g34160, LOC_Os01g15950, LOC_Os07g48670, LOC_Os07g11160, LOC_Os06g04100, LOC_Os02g17570, LOC_Os01g66470, LOC_Os10g04750, LOC_Os04g22450,
LOC_Os05g18960, LOC_Os10g03010, LOC_Os02g45610, LOC_Os11g43750, LOC_Os02g14130, LOC_Os12g04580, LOC_Os04g42080, LOC_Os05g07030, LOC_Os02g16180, LOC_Os08g02360, LOC_Os07g15690, LOC_Os11g27420, LOC_Os01g18920, LOC_Os03g28430, LOC_Os03g05940, LOC_Os10g41696, LOC_Os04g08300, LOC_Os11g34660, LOC_Os08g11550, LOC_Os12g02250, LOC_Os04g20270, LOC_Os04g06770, LOC_Os06g51400, LOC_Os10g41850, LOC_Os01g24880,
LOC_Os07g30810, LOC_Os04g38300, LOC_Os08g22604, LOC_Os11g22710, LOC_Os11g13650, LOC_Os11g01230, LOC_Os02g06410, LOC_Os12g44370, LOC_Os04g08150, LOC_Os08g39150, LOC_Os04g48770, LOC_Os08g42370, LOC_Os08g06100, LOC_Os01g04920, LOC_Os03g58930, LOC_Os03g05910, LOC_Os06g31260, LOC_Os05g06270, LOC_Os01g18890, LOC_Os11g32640, LOC_Os03g60480, LOC_Os08g05840, LOC_Os05g08660, LOC_Os04g45740, LOC_Os05g33900,
LOC_Os01g49090, LOC_Os07g22950, LOC_Os11g04740, LOC_Os10g32850, LOC_Os01g67890, LOC_Os05g44130, LOC_Os05g30440, LOC_Os02g36130, LOC_Os12g16410, LOC_Os01g73940, LOC_Os10g29040, LOC_Os01g72880, LOC_Os08g44330, LOC_Os01g13080, LOC_Os05g10690, LOC_Os06g32030, LOC_Os12g39060, LOC_Os05g13620, LOC_Os07g30510, LOC_Os05g04900, LOC_Os07g15090, LOC_Os09g38790, LOC_Os11g35860, LOC_Os04g20774, LOC_Os08g01260
